Organism: Acetilactobacillus jinshanensis. Proteins placed by automatic annotation (unreviewed entries).

Sub-pathway: (R)-pantoate from 3-methyl-2-oxobutanoate
Step 2 of 2: 2-dehydropantoate 2-reductase (EC 1.1.1.169). Genes: ELX58_04640 (A0A4P6ZKV2)
  (R)-pantoate + NADP(+) = 2-dehydropantoate + NADPH + H(+) [RHEA:16233]

Pathway: (R)-pantothenate biosynthesis (cofactor biosynthesis) in Acetilactobacillus jinshanensis.
